N-acetylneuraminate degradation in Oceanisphaera profunda

Class: Amino-sugar metabolism. Proteins placed by automatic annotation (unreviewed entries).

Sub-pathway: D-fructose 6-phosphate from N-acetylneuraminate
Step 5 of 5: glucosamine-6-phosphate deaminase (EC 3.5.99.6). Genes: nagB (CBP31_01650, A0A1Y0D324)
  alpha-D-glucosamine 6-phosphate + H2O = beta-D-fructose 6-phosphate + NH4(+) [RHEA:12172]
